Protein translocation > mitochondrion > inner mitochondrion membrane TIM translocation system > phosphatase component Tim50
Musa acuminata, MapMan bin assignment (PLAZA 5.0)

Identifier: 23.2.3.7
Parent bin: Protein translocation > mitochondrion > inner mitochondrion membrane TIM translocation system

Genes assigned to this bin (2):
- Ma10_g09250
- Ma09_g27230
